RNA processing > pre-mRNA splicing > spliceosome assembly and disassembly > assembly factor (GEMIN2)
Zostera marina, MapMan bin assignment (PLAZA 5.0)

Identifier: 16.2.7.2
Parent bin: RNA processing > pre-mRNA splicing > spliceosome assembly and disassembly

Genes assigned to this bin (1):
- Zosma03g21930
